Organism: Taylorella asinigenitalis MCE3. Proteins placed by automatic annotation (unreviewed entries).

Other members. Genes: acpP (TASI_0539, G4QAK4)

Pathway: KDO(2)-lipid A biosynthesis (glycolipid biosynthesis) in Taylorella asinigenitalis MCE3.
